MapMan bin: Phytohormone action > signalling peptides > CRP (cysteine-rich-peptide) category > EC1-peptide activity > EC1-precursor polypeptide
Species: Chenopodium quinoa
Database: MapMan bin assignment (PLAZA 5.0)
Identifier: 11.10.2.5.1
Parent bin: Phytohormone action > signalling peptides > CRP (cysteine-rich-peptide) category > EC1-peptide activity

Genes assigned to this bin (4):
LOC110706927, LOC110726561, LOC110740215, AUR62019334
